beta-Alanine metabolism - Allocoleopsis franciscana
KEGG pathway mic00410
Organism: Allocoleopsis franciscana (Prokaryotes > Bacteria > Cyanobacteriota > Allocoleopsis)
The steps and any description are KEGG's general ones. This genome's genes are matched to them by orthology.
Class: Metabolism > Metabolism of other amino acids

## Reactions
  3-Oxopropanoate => Acetyl-CoA. 3-Oxopropanoate + CoA + NAD+ <=> Acetyl-CoA + CO2 + NADH + H+ (R00705, EC 1.2.1.18, 1.2.1.27). Catalysed by malonate-semialdehyde dehydrogenase (acetylating) / methylmalonate-semialdehyde dehydrogenase: Mic7113_0242.
  3-Oxopropanoate => Acetyl-CoA. 3-Oxopropanoate + CoA + NADP+ <=> Acetyl-CoA + CO2 + NADPH + H+ (R00706, EC 1.2.1.18). Catalysed by malonate-semialdehyde dehydrogenase (acetylating) / methylmalonate-semialdehyde dehydrogenase: Mic7113_0242.
  3-Oxopropanoate <=> beta-Alanine. L-Alanine + 3-Oxopropanoate <=> Pyruvate + beta-Alanine (R00907, EC 2.6.1.18). Catalysed by beta-alanine--pyruvate transaminase: Mic7113_4971.
  beta-Alanine => Pantothenate. ATP + (R)-Pantoate + beta-Alanine <=> AMP + Diphosphate + Pantothenate (R02473, EC 6.3.2.1). Catalysed by pantoate ligase / CMP/dCMP kinase: Mic7113_0469.
  L-Aspartate => beta-Alanine. L-Aspartate <=> beta-Alanine + CO2 (R00489, EC 4.1.1.15). Catalysed by glutamate decarboxylase: Mic7113_1746.
  3-Aminopropanal => beta-Alanine. 3-Aminopropanal + NAD+ + H2O <=> beta-Alanine + NADH + H+ (R00904, EC 1.2.1.3). Catalysed by aldehyde dehydrogenase (NAD+): Mic7113_1572.
  4-Aminobutyraldehyde => 4-Aminobutanoate. 4-Aminobutyraldehyde + NAD+ + H2O <=> 4-Aminobutanoate + NADH + H+ (R02549, EC 1.2.1.3). Catalysed by aldehyde dehydrogenase (NAD+): Mic7113_1572.

## Compounds on the reference map, across all species
Acetyl-CoA; L-Aspartate; Malonyl-CoA; beta-Alanine; Propanoyl-CoA; Uracil; L-Histidine; 3-Oxopropanoate; Spermidine; 4-Aminobutanoate; Malonate; Carnosine; 5,6-Dihydrouracil; 4-Aminobutyraldehyde; Spermine; Propynoate; Pantothenate; Propenoyl-CoA; 1,3-Diaminopropane; 3-Hydroxypropanoate; N-Acetyl-beta-alanine; beta-Alanyl-N(pi)-methyl-L-histidine; beta-Alanyl-CoA; 3-Ureidopropionate; D-4'-Phosphopantothenate; Quinolinate; beta-Alanyl-L-arginine; beta-Alanyl-L-lysine; 3-Aminopropanal; 3-Hydroxypropionyl-CoA; beta-Nitropropanoate; 3-Aminopropiononitrile

## Related pathways
  Fatty acid biosynthesis; Pyrimidine metabolism; Alanine, aspartate and glutamate metabolism; Arginine and proline metabolism; Cyanoamino acid metabolism; Propanoate metabolism; Pantothenate and CoA biosynthesis
